Coenzyme M-coenzyme B heterodisulfide reduction in Methanoculleus bourgensis MS2

Class: Cofactor metabolism. Proteins placed by automatic annotation (unreviewed entries).

Other members. Genes: hdrA3 (BN140_1728, I7KDA9), hdrA1 (BN140_0752, I7KYD7), hdrB (BN140_1727, I7L036), hdrC (BN140_1726, I7LMZ3)
